AMP biosynthesis via salvage pathway in Lentzea waywayandensis

Class: Purine metabolism. Proteins placed by automatic annotation (unreviewed entries).

Sub-pathway: AMP from ADP
Step 1 of 1: adenylate kinase (EC 2.7.4.3). Genes: adk (SAMN04488564_10341, A0A1I6DTV9)
  AMP + ATP = 2 ADP [RHEA:12973]

Sub-pathway: AMP from adenine
Step 1 of 1: adenine phosphoribosyltransferase (EC 2.4.2.7). Genes: apt (SAMN04488564_11481, A0A1I6FEY7)
  AMP + diphosphate = 5-phospho-alpha-D-ribose 1-diphosphate + adenine [RHEA:16609]
